Protein lipoylation via endogenous pathway in Pontibacterium sinense

Class: Protein modification. Proteins placed by automatic annotation (unreviewed entries).

Sub-pathway: protein N(6)-(lipoyl)lysine from octanoyl-[acyl-carrier-protein]
Step 1 of 2: lipoyl(octanoyl) transferase (EC 2.3.1.181). Genes: lipB (IOQ59_01870, A0A8J7F888)
  octanoyl-[ACP] + L-lysyl-[protein] = N(6)-octanoyl-L-lysyl-[protein] + holo-[ACP] + H(+) [RHEA:17665]
Step 2 of 2: lipoyl synthase (EC 2.8.1.8). Genes: lipA (IOQ59_01875, A0A8J7JX68), lipA (IOQ59_11925, A0A8J7KAG7)
  [[Fe-S] cluster scaffold protein carrying a second [4Fe-4S](2+) cluster] + N(6)-octanoyl-L-lysyl-[protein] + 2 oxidized [2Fe-2S]-[ferredoxin] + 2 S-adenosyl-L-methionine + 4 H(+) = [[Fe-S] cluster scaffold protein] + N(6)-[(R)-dihydrolipoyl]-L-lysyl-[protein] + 4 Fe(3+) + 2 hydrogen sulfide + 2 5'-deoxyadenosine + 2 L-methionine + 2 reduced [2Fe-2S]-[ferredoxin] [RHEA:16585]
